AMP biosynthesis via de novo pathway in Vibrio genomosp. F10

Class: Purine metabolism. Proteins placed by automatic annotation (unreviewed entries).

Sub-pathway: AMP from IMP
Step 1 of 2: adenylosuccinate synthase (EC 6.3.4.4). Genes: purA (A6E14_04135, A0A1B9R2V1)
  IMP + L-aspartate + GTP = N(6)-(1,2-dicarboxyethyl)-AMP + GDP + phosphate + 2 H(+) [RHEA:15753]
Step 2 of 2: adenylosuccinate lyase (EC 4.3.2.2). Genes: A6E14_14935 (A0A1B9QVM0)
  (2S)-2-[5-amino-1-(5-phospho-beta-D-ribosyl)imidazole-4-carboxamido]succinate = 5-amino-1-(5-phospho-beta-D-ribosyl)imidazole-4-carboxamide + fumarate [RHEA:23920]
  N(6)-(1,2-dicarboxyethyl)-AMP = fumarate + AMP [RHEA:16853]
